Organism: Chlamydomonas reinhardtii
Source: MapMan bin assignment (PLAZA 5.0)

Genes assigned to this bin (1):
- CHLRE_02g117850v5 (uncharacterized protein)

MapMan bin: Protein homeostasis > ubiquitin-proteasome system > ubiquitin-fold protein deconjugation > ubiquitin deconjugation > UBP deubiquitinase activities > deubiquitinase (UBP5/8-11)
Identifier: 19.2.3.1.1.3
Parent bin: Protein homeostasis > ubiquitin-proteasome system > ubiquitin-fold protein deconjugation > ubiquitin deconjugation > UBP deubiquitinase activities
